UDP-N-acetyl-alpha-D-glucosamine biosynthesis in Granulicella mallensis MP5ACTX8

Class: Nucleotide-sugar biosynthesis. Proteins placed by automatic annotation (unreviewed entries).

Sub-pathway: UDP-N-acetyl-alpha-D-glucosamine from N-acetyl-alpha-D-glucosamine 1-phosphate
Step 1 of 1: UDP-N-acetylglucosamine diphosphorylase (EC 2.7.7.23); glucosamine-1-phosphate N-acetyltransferase (EC 2.3.1.157). Genes: glmU (AciX8_2372, G8NX75)
  N-acetyl-alpha-D-glucosamine 1-phosphate + UTP + H(+) = UDP-N-acetyl-alpha-D-glucosamine + diphosphate [RHEA:13509]
  alpha-D-glucosamine 1-phosphate + acetyl-CoA = N-acetyl-alpha-D-glucosamine 1-phosphate + CoA + H(+) [RHEA:13725]
